Pentose phosphate pathway in Mycobacterium ulcerans (strain Agy99)
Subsystem of Path2Models BMID000000141880, a genome-scale metabolic model of Mycobacterium ulcerans (strain Agy99). It holds 20 reactions and 33 genes.
The model assigns no subsystems; reactions are grouped by the KEGG pathway of their KEGG reaction, so a group may be only a fragment of its pathway. Arrows are two-way because the pipeline did not curate directions.

1. D-fructose-1,6-bisphosphate D-glyceraldehyde-3-phosphate-lyase (glycerone-phosphate-forming) (MNXR2184_i), EC 4.1.2.13
   D-fructofuranose 1,6-bisphosphate(4-) ⇌ D-glyceraldehyde 3-phosphate + glycerone phosphate  (intracellular)
   Genes: MUL_0103 or MetaCyc_GCUY_298_MONOMER
   KEGG R01068, R01070

2. 2-deoxy-D-ribose-5-phosphate acetaldehyde-lyase (D-glyceraldehyde-3-phosphate-forming) (MNXR1794_i), EC 4.1.2.4
   D-glyceraldehyde 3-phosphate + acetaldehyde ⇌ 2-deoxy-D-ribofuranose 5-phosphate(2-)  (intracellular)
   Genes: MUL_4546 or MetaCyc_GCUY_4645_MONOMER
   KEGG R01066

3. 2-deoxy-D-ribose 1-phosphate 1,5-phosphomutase (MNXR4396_i), EC 5.4.2.7
   2-deoxy-alpha-D-ribose 1-phosphate(2-) ⇌ 2-deoxy-D-ribofuranose 5-phosphate(2-)  (intracellular)
   KEGG R02749

4. Sedoheptulose-7-phosphate:D-glyceraldehyde-3-phosphate glycolaldehyde transferase (MNXR56324_i), EC 2.2.1.1
   sedoheptulose 7-phosphate(2-) + D-glyceraldehyde 3-phosphate ⇌ D-xylulose 5-phosphate(2-) + D-ribose 5-phosphate  (intracellular)
   Genes: MUL_1844 or MetaCyc_GCUY_2012_MONOMER
   KEGG R01641

5. ATP:D-ribose-5-phosphate diphosphotransferase (MNXR55861_i), EC 2.7.6.1
   H(+) + AMP + 5-phosphoribosyl diphosphate ⇌ ATP + D-ribose 5-phosphate  (intracellular)
   Genes: MUL_4638 or MetaCyc_GCUY_4732_MONOMER
   KEGG R01049

6. D-ribose-5-phosphate aldose-ketose-isomerase (MNXR55894_i), EC 5.3.1.20, 5.3.1.6
   D-ribulose 5-phosphate(2-) ⇌ D-ribose 5-phosphate  (intracellular)
   Genes: MUL_3738 or MetaCyc_GCUY_3870_MONOMER
   KEGG R01056

7. D-Ribose 1,5-phosphomutase (MNXR55844_i), EC 5.4.2.2, 5.4.2.7
   alpha-D-ribose 1-phosphate(2-) ⇌ D-ribose 5-phosphate  (intracellular)
   Genes: MUL_3442
   KEGG R01057

8. D-Ribulose-5-phosphate 3-epimerase (MNXR4653_i), EC 5.1.3.1
   D-xylulose 5-phosphate(2-) ⇌ D-ribulose 5-phosphate(2-)  (intracellular)
   Genes: MUL_1804 or MetaCyc_GCUY_1972_MONOMER
   KEGG R01529

9. 6-phospho-D-gluconate:NADP+ 2-oxidoreductase (decarboxylating) (MNXR2793_i), EC 1.1.1.-, 1.1.1.44
   CO(2) + D-ribulose 5-phosphate(2-) + NADPH ⇌ 6-phosphonatooxy-D-gluconate + NADP(+)  (intracellular)
   Genes: MUL_0148 or MUL_3035 or MetaCyc_GCUY_3174_MONOMER
   KEGG R01528

10. 6-Phospho-D-glucono-1,5-lactone lactonohydrolase (MNXR4190_i), EC 3.1.1.31
   H2O + 6-O-phosphono-D-glucono-1,5-lactone ⇌ H(+) + 6-phosphonatooxy-D-gluconate  (intracellular)
   Genes: MUL_1840 or MetaCyc_GCUY_2008_MONOMER
   KEGG R02035

11. ATP:D-Gluconate 6-phosphotransferase (MNXR2794_i), EC 2.7.1.12
   H(+) + 6-phosphonatooxy-D-gluconate + ADP ⇌ ATP + D-gluconate  (intracellular)
   Genes: MUL_2259 or MetaCyc_GCUY_2419_MONOMER
   KEGG R01737

12. D-glucose-6-phosphate:NADP+ 1-oxidoreductase (MNXR2456_i), EC 1.1.1.49
   H(+) + 6-O-phosphono-D-glucono-1,5-lactone + NADPH ⇌ NADP(+) + beta-D-glucose 6-phosphate(2-)  (intracellular)
   Genes: MUL_0149 or MUL_1842 or MetaCyc_GCUY_344_MONOMER or MetaCyc_GCUY_2010_MONOMER
   KEGG R00835, R02736

13. alpha-D-Glucose 6-phosphate ketol-isomerase (MNXR6501_i), EC 5.1.3.15, 5.3.1.9
   alpha-D-glucose 6-phosphate(2-) ⇌ beta-D-glucose 6-phosphate(2-)  (intracellular)
   Genes: MUL_4416
   KEGG R02739

14. D-Fructose 6-phosphate:D-glyceraldehyde-3-phosphate glycolaldehyde transferase (MNXR35646_i), EC 2.2.1.1
   D-xylulose 5-phosphate(2-) + D-erythrose 4-phosphate(2-) ⇌ D-glyceraldehyde 3-phosphate + beta-D-fructofuranose 6-phosphate(2-)  (intracellular)
   Genes: MUL_1844 or MetaCyc_GCUY_2012_MONOMER
   KEGG R01067, R01830

15. sedoheptulose-7-phosphate:D-glyceraldehyde-3-phosphate glyceronetransferase (MNXR35645_i), EC 2.2.1.2
   D-erythrose 4-phosphate(2-) + beta-D-fructofuranose 6-phosphate(2-) ⇌ sedoheptulose 7-phosphate(2-) + D-glyceraldehyde 3-phosphate  (intracellular)
   Genes: MUL_1843 or MetaCyc_GCUY_2011_MONOMER
   KEGG R01827, R08575

16. D-Xylulose 5-phosphate D-glyceraldehyde-3-phosphate-lyase (adding phosphate; acetyl-phosphate-forming) (MNXR5894_i), EC 4.1.2.22, 4.1.2.9
   H2O + acetyl phosphate(2-) + D-glyceraldehyde 3-phosphate ⇌ D-xylulose 5-phosphate(2-) + phosphate  (intracellular)
   Genes: MetaCyc_GCUY_3150_MONOMER
   KEGG R01621

17. ATP:D-fructose-6-phosphate 1-phosphotransferase (MNXR39694_i), EC 2.7.1.11
   H(+) + D-fructofuranose 1,6-bisphosphate(4-) + ADP ⇌ ATP + beta-D-fructofuranose 6-phosphate(2-)  (intracellular)
   Genes: MUL_1940 or MUL_0180 or MetaCyc_GCUY_2108_MONOMER
   KEGG R00756, R04779

18. D-Fructose-1,6-bisphosphate 1-phosphohydrolase (MNXR39683_i), EC 3.1.3.11
   H2O + D-fructofuranose 1,6-bisphosphate(4-) ⇌ beta-D-fructofuranose 6-phosphate(2-) + phosphate  (intracellular)
   Genes: MUL_0180 or MUL_1940 or MetaCyc_GCUY_376_MONOMER
   KEGG R00762, R04780

19. alpha-D-Glucose 6-phosphate ketol-isomerase (MNXR35757_i), EC 5.3.1.9
   beta-D-fructofuranose 6-phosphate(2-) ⇌ alpha-D-glucose 6-phosphate(2-)  (intracellular)
   Genes: MUL_4416 or MetaCyc_GCUY_4522_MONOMER
   KEGG R02740

20. ADP:D-fructose-6-phosphate 1-phosphotransferase (MNXR39702_i), EC 2.7.1.146
   H(+) + AMP + D-fructofuranose 1,6-bisphosphate(4-) ⇌ ADP + beta-D-fructofuranose 6-phosphate(2-)  (intracellular)
   Genes: MUL_0180 or MUL_1940
   KEGG R05805, R09084